Purine synthesis in Paeniclostridium sordellii W2922
Subsystem of AGORA2 Paeniclostridium sordellii W2922, a genome-scale metabolic model of Paeniclostridium sordellii W2922, version 2.01. It holds 11 reactions and 11 genes.
Reactions are grouped by the subsystem they have in other AGORA2 strains.

reaction | equation | compartment | EC | gene rule | PMID
adenylsuccinate lyase | N6-(1,2-Dicarboxyethyl)-AMP ⇌ AMP + Fumarate | cytoplasm | 4.3.2.2 | Paeniclostridium_sordellii_W2922__.RAST.CDS.1002 | -
adenylosuccinate lyase | (S)-2-[5-Amino-1-(5-phospho-D-ribosyl)imidazole-4-carboxamido]succinate ⇌ 5-Amino-1-(5-Phospho-D-ribosyl)imidazole-4-carboxamide + Fumarate | cytoplasm | 4.3.2.2 | Paeniclostridium_sordellii_W2922__.RAST.CDS.1002 | -
Phosphoribosylaminoimidazolecarboxamide Formyltransferase | 10-Formyltetrahydrofolate + 5-Amino-1-(5-Phospho-D-ribosyl)imidazole-4-carboxamide ⇌ 5-Formamido-1-(5-phospho-D-ribosyl)imidazole-4-carboxamide + 5,6,7,8-Tetrahydrofolate | cytoplasm | 2.1.2.3 | Paeniclostridium_sordellii_W2922__.RAST.CDS.3430 and Paeniclostridium_sordellii_W2922__.RAST.CDS.3430 | -
IMP Cyclohydrolase | H2O + IMP ⇌ 5-Formamido-1-(5-phospho-D-ribosyl)imidazole-4-carboxamide | cytoplasm | 2.1.2.3, 3.5.4.10 | Paeniclostridium_sordellii_W2922__.RAST.CDS.3430 and Paeniclostridium_sordellii_W2922__.RAST.CDS.3430 | -
Glutamine Phosphoribosyldiphosphate Amidotransferase | L-glutamine + H2O + 5-Phospho-alpha-D-ribose 1-diphosphate → L-glutamate + Diphosphate + 5-Phospho-beta-D-ribosylamine | cytoplasm | 2.4.2.14 | Paeniclostridium_sordellii_W2922__.RAST.CDS.3433 | -
phosphoribosylglycinamide synthetase | ATP + Glycine + 5-Phospho-beta-D-ribosylamine → ADP + N1-(5-Phospho-D-ribosyl)glycinamide + H+ + phosphate | cytoplasm | 6.3.4.13 | Paeniclostridium_sordellii_W2922__.RAST.CDS.3429 | -
phosphoribosylglycinamide formyltransferase, irreversible | 10-Formyltetrahydrofolate + N1-(5-Phospho-D-ribosyl)glycinamide → N2-Formyl-N1-(5-phospho-D-ribosyl)glycinamide + H+ + 5,6,7,8-Tetrahydrofolate | cytoplasm | 2.1.2.2 | Paeniclostridium_sordellii_W2922__.RAST.CDS.3210 or Paeniclostridium_sordellii_W2922__.RAST.CDS.3431 | -
Phosphoribosylformylglycinamidine Synthase | ATP + N2-Formyl-N1-(5-phospho-D-ribosyl)glycinamide + L-glutamine + H2O → ADP + 2-(Formamido)-N1-(5-phospho-D-ribosyl)acetamidine + L-glutamate + H+ + phosphate | cytoplasm | 6.3.5.3 | Paeniclostridium_sordellii_W2922__.RAST.CDS.3428 and unknown gene and Paeniclostridium_sordellii_W2922__.RAST.CDS.3428 | -
phosphoribosylaminoimidazole synthase | ATP + 2-(Formamido)-N1-(5-phospho-D-ribosyl)acetamidine → ADP + 5-amino-1-(5-phospho-D-ribosyl)imidazole + 2 H+ + phosphate | cytoplasm | 6.3.3.1 | Paeniclostridium_sordellii_W2922__.RAST.CDS.3432 or Paeniclostridium_sordellii_W2922__.RAST.CDS.3209 | -
Phosphoribosylaminoimidazole carboxylase | 5-amino-1-(5-phospho-D-ribosyl)imidazole + ATP + Bicarbonate → 5-amino-1-(5-phospho-D-ribosyl)imidazole-4-carboxylate + ADP + H+ + phosphate | cytoplasm | 4.1.1.21 | unknown gene and Paeniclostridium_sordellii_W2922__.RAST.CDS.3435 | -
phosphoribosylaminoimidazolesuccinocarboxamide synthase | 5-amino-1-(5-phospho-D-ribosyl)imidazole-4-carboxylate + L-aspartate + ATP → (S)-2-[5-Amino-1-(5-phospho-D-ribosyl)imidazole-4-carboxamido]succinate + ADP + H+ + phosphate | cytoplasm | 6.3.2.6 | Paeniclostridium_sordellii_W2922__.RAST.CDS.3434 | -